Organism: Solanum tuberosum
Source: MapMan bin assignment (Mercator4 v7, UniTato)

Genes assigned to this bin (1):
- Soltu.DM.10G009060

MapMan bin: 1 > 1 > 1 > 3 > 22
Identifier: 1.1.1.3.22
Parent bin: Photosynthesis > photophosphorylation > photosystem II > assembly
